One subsystem of AGORA2 Haemophilus haemolyticus HK386, a genome-scale metabolic model of Haemophilus haemolyticus HK386, version 2.01: 3 reactions and 1 gene.
Reactions are grouped by the subsystem they have in other AGORA2 strains.

1. 7alpha,12alpha-dihydroxy-3-oxochol-4-enoate hydro-lyase
   7alpha,12alpha-Dihydroxy-3-oxochol-4-enoate <=> H2O + 12alpha-Hydroxy-3-oxochola-4,6-dienoate  (cytoplasm)
   Genes: eno

2. Glycodeoxycholate hydrolysis by bile salt hydrolase (EC 3.5.1.24), periplasmatic
   Glycodeoxycholic Acid + H2O => deoxycholic acid + Glycine + H+  (periplasm)

3. Taurodeoxycholate hydrolysis by bile salt hydrolase (EC 3.5.1.24), periplasmatic
   H2O + Taurodeoxycholic acid => deoxycholic acid + Taurine  (periplasm)

Subsystem: Bile acid metabolism